MapMan bin: Protein modification > phosphorylation > CAMK protein kinase superfamily > SNF1-related SnRK1 kinase complex > catalytic subunit alpha
Species: Vaccinium macrocarpon
Database: MapMan bin assignment (PLAZA 5.0)
Identifier: 18.4.5.1.1
Parent bin: Protein modification > phosphorylation > CAMK protein kinase superfamily > SNF1-related SnRK1 kinase complex

Genes assigned to this bin (3):
- vmacro17575
- vmacro08981
- vmacro18168
